Lipids in Nocardioides lianchengensis CGMCC 4 6858
Subsystem of EMBL GEMs Nocardioides lianchengensis CGMCC 4 6858, a genome-scale metabolic model of Nocardioides lianchengensis CGMCC 4 6858. It holds 5 reactions and 5 genes.
The model file names no subsystems; reactions are grouped by the subsystem or pathway that their identifiers have in BiGG, VMH, KEGG or MetaCyc, so a group may be only a fragment of its pathway.

reaction | equation | compartment | EC | gene rule | PMID
ACACT5r_1: Acetyl CoA C acyltransferase  decanoyl CoA | Acetyl-CoA + Decanoyl CoA <=> 3-Oxododecanoyl-CoA + CoA | cytosol | 2.3.1.16 | WP_090857657.1 | -
ACACT6r_1: Acetyl CoA C acyltransferase  dodecanoyl CoA | Acetyl-CoA + Dodecanoyl CoA n C120CoA <=> 3-Oxotetradecanoyl-CoA + CoA | cytosol | - | WP_090857657.1 | -
ACOAD20: Acyl CoA dehydrogenase  2 methylbutnoyl CoA | O2 + 2 2-Methylbutanoyl-CoA => 2 H2O + 2 Trans-2-Methylbut-2-enoyl-CoA | cytosol | 1.3.99.2 | WP_090850196.1 or WP_090858705.1 | -
ACOAD4_1: Acyl CoA dehydrogenase  decanoyl CoA | NAD+ + Decanoyl CoA <=> Trans-Dec-2-enoyl-CoA + H+ + NADH | cytosol | 1.1.1, 1.3.99.3 | WP_090849814.1 or WP_090850241.1 | -
ACOAD5_1: Acyl CoA dehydrogenase  dodecanoyl CoA | NAD+ + Dodecanoyl CoA n C120CoA <=> H+ + NADH + Trans Dodec 2 enoyl CoA | cytosol | - | WP_090849814.1 or WP_090850241.1 | -